One subsystem of AGORA2 Anaerostipes hadrus ERR1022376, a genome-scale metabolic model of Anaerostipes hadrus ERR1022376, version 2.01: 4 reactions and 4 genes.

reaction | equation | compartment | EC | gene rule | PMID
Adenine Phosphoribosyltransferase | Adenine + 5-Phospho-alpha-D-ribose 1-diphosphate -> AMP + Diphosphate | cytosol | 2.4.2.7, 2.4.2.8 | ERR1022376.contigs.RAST.CDS.3902 | -
Guanine Phosphoribosyltransferase | Guanine + 5-Phospho-alpha-D-ribose 1-diphosphate -> GMP + Diphosphate | cytosol | 2.4.2.22, 2.4.2.7, 2.4.2.8 | ERR1022376.contigs.RAST.CDS.561 or ERR1022376.contigs.RAST.CDS.1520 | -
Hypoxanthine Phosphoribosyltransferase (Hypoxanthine) | Hypoxanthine + 5-Phospho-alpha-D-ribose 1-diphosphate -> IMP + Diphosphate | cytosol | 2.4.2.8 | ERR1022376.contigs.RAST.CDS.561 or ERR1022376.contigs.RAST.CDS.1520 | -
uracil phosphoribosyltransferase | 5-Phospho-alpha-D-ribose 1-diphosphate + uracil -> Diphosphate + UMP | cytosol | 2.4.2.9 | ERR1022376.contigs.RAST.CDS.5099 and unknown gene | -

Genes: ERR1022376.contigs.RAST.CDS.3902, ERR1022376.contigs.RAST.CDS.561, ERR1022376.contigs.RAST.CDS.1520, ERR1022376.contigs.RAST.CDS.5099

Subsystem: Nucleotide salvage pathway